Pathway: Bacterial secretion system - Microbacterium foliorum
KEGG pathway mfol03070
Organism: Microbacterium foliorum (Prokaryotes > Bacteria > Actinomycetota > Microbacterium)
Genes are placed on KEGG's reference pathway by orthology. The organism may not use every step.
Class: Environmental Information Processing > Membrane transport

Gram-negative bacteria secrete a wide range of proteins whose functions include biogenesis of organelles, such as pilli and flagella, nutrient acquisition, virulence, and efflux of drugs and other toxins. Six distinct secretion systems have been shown to mediate protein export through the inner and outer membranes of Gram-negative bacteria. These pathways are highly conserved throughout the Gram-negative bacterial species. In Gram-positive bacteria, secreted proteins are commonly translocated across the single membrane by the Sec pathway or the two-arginine (Tat) pathway.

Genes:
secD (DXT68_08590): protein translocase subunit SecD [K03072]
DXT68_08585: protein translocase subunit SecF [K03074]
DXT68_12940: preprotein translocase subunit SecE [K03073]
DXT68_10225: preprotein translocase subunit SecG [K03075]
DXT68_13135: preprotein translocase subunit SecY [K03076]
DXT68_08595: preprotein translocase subunit YajC [K03210]
yidC (DXT68_13685): membrane protein insertase YidC [K03217]
DXT68_16830: membrane protein insertase YidC [K03217]
DXT68_06220: preprotein translocase subunit SecA [K03070; EC 7.4.2.8]
DXT68_07520: signal recognition particle-docking protein FtsY [K03110]
DXT68_07545: signal recognition particle protein [K03106; EC 3.6.5.4]
tatA (DXT68_08150): twin-arginine translocase TatA/TatE family subunit [K03116]
DXT68_05760: Sec-independent protein translocase TatB [K03117]
tatC (DXT68_08155): twin-arginine translocase subunit TatC [K03118]
